Sulfur metabolism - Candidatus Viadribacter manganicus
KEGG pathway cbot00920
Organism: Candidatus Viadribacter manganicus (Prokaryotes > Bacteria > Alphaproteobacteria > Viadribacter)
The steps and any description are KEGG's general ones. This genome's genes are matched to them by orthology.
Class: Metabolism > Energy metabolism

Cysteine biosynthesis, serine => cysteine (module M00021, complete in this genome)
Step 1: L-Serine => O-Acetyl-L-serine. L-Serine + Acetyl-CoA <=> O-Acetyl-L-serine + CoA (R00586, EC 2.3.1.30). Catalysed by serine O-acetyltransferase: ATE48_17090.
Step 2: O-Acetyl-L-serine + Hydrogen sulfide => L-Cysteine. O-Acetyl-L-serine + Hydrogen sulfide <=> L-Cysteine + Acetate (R00897, EC 2.5.1.47). Catalysed by cysteine synthase: ATE48_18150.

Dimethylsulfoniopropionate (DMSP) degradation, demethylation pathway, DMSP => methanethiol (module M00990, partly present)
Step 1: S,S-Dimethyl-beta-propiothetin => 3-(Methylthio)propanoate. Reaction R10333. No gene is listed for this step.
Step 2: 3-(Methylthio)propanoate => 3-(Methylthio)propanoyl-CoA. ATP + 3-(Methylthio)propanoate + CoA <=> AMP + Diphosphate + 3-(Methylthio)propanoyl-CoA (R10820, EC 6.2.1.44). Catalysed by 3-(methylthio)propionyl---CoA ligase: ATE48_16635.
Step 3: 3-(Methylthio)propanoyl-CoA => 3-(Methylthio)acryloyl-CoA. 3-(Methylthio)propanoyl-CoA + Acceptor <=> 3-(Methylthio)acryloyl-CoA + Reduced acceptor (R11130, EC 1.3.99.41). Catalysed by 3-(methylsulfanyl)propanoyl-CoA dehydrogenase: ATE48_03215, ATE48_15180.
Step 4: 3-(Methylthio)acryloyl-CoA => Methanethiol + Acetaldehyde. Reaction R10936. No gene is listed for this step.

Further reactions
- Sulfate <=> Adenylyl sulfate. ATP + Sulfate <=> Diphosphate + Adenylyl sulfate (R00529, EC 2.7.7.4). Catalysed by bifunctional enzyme CysN/CysC: ATE48_17200; sulfate adenylyltransferase subunit 2: ATE48_17205.
- Adenylyl sulfate => 3'-Phosphoadenylyl sulfate. ATP + Adenylyl sulfate <=> ADP + 3'-Phosphoadenylyl sulfate (R00509, EC 2.7.1.25). Catalysed by bifunctional enzyme CysN/CysC: ATE48_17200.
- 3'-Phosphoadenylyl sulfate => Adenylyl sulfate. 3'-Phosphoadenylyl sulfate + H2O <=> Adenylyl sulfate + Orthophosphate (R00508, EC 3.1.3.7). Catalysed by 3'(2'), 5'-bisphosphate nucleotidase: ATE48_05905.
- O-Succinyl-L-homoserine + Hydrogen sulfide => Succinate + L-Homocysteine. O-Succinyl-L-homoserine + Hydrogen sulfide <=> L-Homocysteine + Succinate (R01288, EC 2.5.1.48). Catalysed by cystathionine gamma-synthase: ATE48_08980.
- Hydrogen sulfide => Polysulfide. n Hydrogen sulfide + n Quinone <=> Polysulfide + n Hydroquinone (R10152, EC 1.8.5.4). Catalysed by sulfide:quinone oxidoreductase: ATE48_12850.
- Thiosulfate => Sulfite. Thiosulfate + Cyanide ion <=> Sulfite + Thiocyanate (R01931, EC 2.8.1.1). Catalysed by thiosulfate/3-mercaptopyruvate sulfurtransferase: sseA (ATE48_00200).
- L-Homoserine => O-Succinyl-L-homoserine. Succinyl-CoA + L-Homoserine <=> CoA + O-Succinyl-L-homoserine (R01777, EC 2.3.1.46). Catalysed by homoserine O-acetyltransferase/O-succinyltransferase: ATE48_14460, ATE48_08985, metX (ATE48_05330).

Modules complete in this genome
- Cysteine biosynthesis, serine => cysteine (M00021)
